Organism: Davidia involucrata
Source: MapMan bin assignment (PLAZA 5.0)

Genes assigned to this bin (2):
- Dinv37238
- Dinv35685

MapMan bin: RNA processing > messenger ribonucleoparticle (mRNP) export > TREX/THO mRNP trafficking complex > UAP56-associated mRNA export factor (MOS11)
Identifier: 16.10.1.4
Parent bin: RNA processing > messenger ribonucleoparticle (mRNP) export > TREX/THO mRNP trafficking complex
